Organism: Rattus norvegicus (translated from human by orthology)
Evidence: text mining, prediction, high-throughput screens or automatic expansion of pathway diagrams; not curated as such by hand

Text-mined or predicted regulation:
- Transcription factors without a cited paper, each regulates transcription of [this gene product]: Hes1 [ReMap, DoRothEA confidence D]

Target: Arl14epl
Identifier: D3ZBL0